Lipopolysaccharide biosynthesis - Providencia alcalifaciens
KEGG pathway pala00540
Organism: Providencia alcalifaciens (Prokaryotes > Bacteria > Enterobacteria > Providencia)
The steps and any description are KEGG's general ones. This genome's genes are matched to them by orthology.
Class: Metabolism > Glycan biosynthesis and metabolism

[KDO2-lipid A biosynthesis, Raetz pathway, LpxL-LpxM type (module M00060, complete in this genome)]
Step 1: UDP-N-acetyl-alpha-D-glucosamine => UDP-3-O-(3-hydroxytetradecanoyl)-N-acetylglucosamine. (3R)-3-Hydroxytetradecanoyl-[acyl-carrier protein] + UDP-N-acetyl-alpha-D-glucosamine <=> Acyl-carrier protein + UDP-3-O-(3-hydroxytetradecanoyl)-N-acetylglucosamine (R04567, EC 2.3.1.129). Catalysed by UDP-N-acetylglucosamine acyltransferase: CO695_08755.
Step 2: UDP-3-O-(3-hydroxytetradecanoyl)-N-acetylglucosamine => UDP-3-O-(3-hydroxytetradecanoyl)-D-glucosamine. UDP-3-O-(3-hydroxytetradecanoyl)-N-acetylglucosamine + H2O <=> UDP-3-O-(3-hydroxytetradecanoyl)-D-glucosamine + Acetate (R04587, EC 3.5.1.108). Catalysed by UDP-3-O-[3-hydroxymyristoyl] N-acetylglucosamine deacetylase: lpxC (CO695_10010).
Step 3: UDP-3-O-(3-hydroxytetradecanoyl)-D-glucosamine => UDP-2,3-bis(3-hydroxytetradecanoyl)glucosamine. UDP-3-O-(3-hydroxytetradecanoyl)-D-glucosamine + (3R)-3-Hydroxytetradecanoyl-[acyl-carrier protein] <=> UDP-2,3-bis(3-hydroxytetradecanoyl)glucosamine + Acyl-carrier protein (R04550, EC 2.3.1.191). Catalysed by UDP-3-O-[3-hydroxymyristoyl] glucosamine N-acyltransferase: lpxD (CO695_08745).
Step 4: UDP-2,3-bis(3-hydroxytetradecanoyl)glucosamine => Lipid X. UDP-2,3-bis(3-hydroxytetradecanoyl)glucosamine + H2O <=> UMP + Lipid X (R04549, EC 3.6.1.54). Catalysed by UDP-2,3-diacylglucosamine hydrolase: lpxH (CO695_09530).
Step 5: UDP-2,3-bis(3-hydroxytetradecanoyl)glucosamine + Lipid X => Lipid A disaccharide. UDP-2,3-bis(3-hydroxytetradecanoyl)glucosamine + Lipid X <=> UDP + Lipid A disaccharide (R04606, EC 2.4.1.182). Catalysed by lipid-A-disaccharide synthase: CO695_08760.
Step 6: Lipid A disaccharide => 2,3,2'3'-Tetrakis(3-hydroxytetradecanoyl)-D-glucosaminyl-1,6-beta-D-glucosamine 1,4'-bisphosphate. ATP + Lipid A disaccharide <=> ADP + 2,3,2'3'-Tetrakis(3-hydroxytetradecanoyl)-D-glucosaminyl-1,6-beta-D-glucosamine 1,4'-bisphosphate (R04657, EC 2.7.1.130). Catalysed by tetraacyldisaccharide 4'-kinase: CO695_17390.
Step 7: 2,3,2'3'-Tetrakis(3-hydroxytetradecanoyl)-D-glucosaminyl-1,6-beta-D-glucosamine 1,4'-bisphosphate => 3-Deoxy-D-manno-octulosonyl-lipid IV(A). 2,3,2'3'-Tetrakis(3-hydroxytetradecanoyl)-D-glucosaminyl-1,6-beta-D-glucosamine 1,4'-bisphosphate + CMP-3-deoxy-D-manno-octulosonate <=> 3-Deoxy-D-manno-octulosonyl-lipid IV(A) + CMP (R04658, EC 2.4.99.12). Catalysed by 3-deoxy-D-manno-octulosonic-acid transferase: CO695_04920.
Step 8: 3-Deoxy-D-manno-octulosonyl-lipid IV(A) => KDO2-lipid IVA. 3-Deoxy-D-manno-octulosonyl-lipid IV(A) + CMP-3-deoxy-D-manno-octulosonate <=> KDO2-lipid IVA + CMP (R05074, EC 2.4.99.13). Catalysed by 3-deoxy-D-manno-octulosonic-acid transferase: CO695_04920.
Step 9: KDO2-lipid IVA => Lauroyl-KDO2-lipid IV(A). Reaction R05146. No gene is listed for this step.
Step 10: Lauroyl-KDO2-lipid IV(A) => KDO2-lipid A. Tetradecanoyl-[acp] + Lauroyl-KDO2-lipid IV(A) <=> KDO2-lipid A + Acyl-carrier protein (R05075, EC 2.3.1.243). Catalysed by lauroyl-Kdo2-lipid IVA myristoyltransferase: msbB (CO695_15180).

[Further reactions]
  Undecaprenyl phosphate alpha-L-Ara4N + 2,3,2'3'-Tetrakis(3-hydroxytetradecanoyl)-D-glucosaminyl-1,6-beta-D-glucosamine 1,4'-bisphosphate => Lipid IIA. Undecaprenyl phosphate alpha-L-Ara4N + 2,3,2'3'-Tetrakis(3-hydroxytetradecanoyl)-D-glucosaminyl-1,6-beta-D-glucosamine 1,4'-bisphosphate <=> Lipid IIA + di-trans,poly-cis-Undecaprenyl phosphate (R09773, EC 2.4.2.43). Catalysed by 4-amino-4-deoxy-L-arabinose transferase: CO695_02470, CO695_15990.
  Undecaprenyl phosphate alpha-L-Ara4N + Lipid IVB => Lipid IIB. Undecaprenyl phosphate alpha-L-Ara4N + Lipid IVB <=> Lipid IIB + di-trans,poly-cis-Undecaprenyl phosphate (R12207, EC 2.4.2.43). Catalysed by 4-amino-4-deoxy-L-arabinose transferase: CO695_02470, CO695_15990.
  (9Z)-Hexadec-9-enoyl-KDO2-lipid IV(A) => Palmitoleoyl-myristoyl-KDO2-lipid A. Tetradecanoyl-[acp] + (9Z)-Hexadec-9-enoyl-KDO2-lipid IV(A) <=> Palmitoleoyl-myristoyl-KDO2-lipid A + Acyl-carrier protein (R12197, EC 2.3.1.243). Catalysed by lauroyl-Kdo2-lipid IVA myristoyltransferase: msbB.
  Undecaprenyl phosphate alpha-L-Ara4N + KDO2-lipid A => alpha-Kdo-(2->4)-alpha-Kdo-(2->6)-[4-P-L-Ara4N]-lipid A. KDO2-lipid A + Undecaprenyl phosphate alpha-L-Ara4N <=> alpha-Kdo-(2->4)-alpha-Kdo-(2->6)-[4-P-L-Ara4N]-lipid A + di-trans,poly-cis-Undecaprenyl phosphate (R09781, EC 2.4.2.43). Catalysed by 4-amino-4-deoxy-L-arabinose transferase: CO695_02470, CO695_15990.
  3-Deoxy-D-manno-octulosonyl-lipid IV(A) + CMP-3-deoxy-D-manno-octulosonate <=> Di[3-deoxy-D-manno-octulosonyl]-lipid IV(A) + CMP (R06285, EC 2.4.99.13). Catalysed by 3-deoxy-D-manno-octulosonic-acid transferase: CO695_04920.

[Other genes on the map]
  CO695_16900: lipid
  CO695_13300: phospholipid:lipid
  CO695_04930: lipopolysaccharide heptosyltransferase RfaC [K02841; EC 2.4.99.23]
  CO695_04935: ADP-heptose--LPS heptosyltransferase RfaF [K02843; EC 2.4.99.24]
  CO695_04875: lipopolysaccharide core heptose(I) kinase RfaP [K02848; EC 2.7.1.235]
  CO695_00720: phosphoethanolamine transferase CptA [K19353; EC 2.7.8.-]
  CO695_04865: lipopolysaccharide core heptosyltransferase RfaQ [K02849; EC 2.4.99.25]
  CO695_01920: glycosyltransferase [K19354; EC 2.4.1.-]
  CO695_04870: glycosyltransferase family 1 protein [K02844; EC 2.4.1.-]
  CO695_04880: lipopolysaccharide 1,3-galactosyltransferase [K03275; EC 2.4.1.-]
  CO695_04885: lipopolysaccharide 1,2-glucosyltransferase [K03276; EC 2.4.1.-]
  CO695_04905: O-antigen polymerase [K02847; EC 2.4.99.26]

[Modules complete in this genome]
  KDO2-lipid A biosynthesis, Raetz pathway, LpxL-LpxM type (M00060)
